Organism: Lotus japonicus
Source: MapMan bin assignment (MapMan store resource 543)

Genes assigned to this bin (1):
- lotjagi2g1v0443100

MapMan bin: Secondary metabolism > terpenoids > carotenoid biosynthesis > xanthophylls > carotenoid hydroxylase activities > carotenoid hydroxylase
Identifier: 9.1.6.2.1.4
Parent bin: Secondary metabolism > terpenoids > carotenoid biosynthesis > xanthophylls > carotenoid hydroxylase activities
